Metabolic network rhea_PENRW of Penicillium rubens (strain ATCC 28089 / DSM 1075 / NRRL 1951 / Wisconsin 54-1255) (Penicillium chrysogenum): one group of reactions.

- cyanide hydratase: formamide <=> hydrogen cyanide + H2O [generic compartment 1]. Genes: PCH_Pc18g02620
- methylthioribulose 1-phosphate dehydratase: 5-methylsulfanyl-2,3-dioxopentyl phosphate + H2O <=> 5-(methylsulfanyl)-D-ribulose 1-phosphate [generic compartment 1]. Genes: Pc22g02780
- cyanase: hydrogencarbonate + 3 H(+) + cyanate <=> 2 CO2 + NH4(+) [generic compartment 1]. Genes: Pc21g18920
- 3-dehydroquinate synthase: 7-phospho-2-dehydro-3-deoxy-D-arabino-heptonate <=> 3-dehydroquinate + phosphate [generic compartment 1]. Genes: Pc16g12160
- 3-dehydroquinate dehydratase: 3-dehydroshikimate + H2O <=> 3-dehydroquinate [generic compartment 1]. Genes: Pc13g08430 or Pc16g12160
- aristolochene synthase: diphosphate + (+)-aristolochene <=> (2E,6E)-farnesyl diphosphate [generic compartment 1]. Genes: Pc12g06310

Group: Lyases: carbon-oxygen lyases (EC 4.2)
